# Secondary metabolism > phenolics > p-coumaroyl-CoA biosynthesis > phenylalanine ammonia lyase activity > substrate(PAL) adaptor of regulatory SCF ubiquitin ligase (SAGL1)

Organism: Chenopodium quinoa
Source: MapMan bin assignment (MapMan store resource 546)

Genes assigned to this bin (4):
aur62000019-ra aur62011112-ra aur62019190-ra aur62033490-ra

Identifier: 9.2.1.1.3
Parent bin: Secondary metabolism > phenolics > p-coumaroyl-CoA biosynthesis > phenylalanine ammonia lyase activity
